A KEGG organism pathway
Organism: Methylobacterium organophilum (Prokaryotes > Bacteria > Alphaproteobacteria > Methylobacterium)
Projected from a reference pathway through KEGG orthologs, so not all of it need apply to this organism.

## Reactions
  Urea => CO2. Urea + H2O <=> CO2 + 2 Ammonia (R00131, EC 3.5.1.5). Catalysed by urease subunit alpha: ureC (MMB17_22285); urease subunit gamma/beta: MMB17_22290.
  Urea => Urea-1-carboxylate. ATP + Urea + HCO3- <=> ADP + Orthophosphate + Urea-1-carboxylate (R00774, EC 6.3.4.6). Catalysed by urea/guanidine carboxylase: uca (MMB17_17440).
  Urea-1-carboxylate => CO2. Urea-1-carboxylate + H2O <=> 2 CO2 + 2 Ammonia (R00005, EC 3.5.1.54). Catalysed by allophanate hydrolase: atzF (MMB17_11525).
  Urea => HCO3-. Urea + 2 H2O <=> HCO3- + 2 Ammonia (R13420, EC 3.5.1.5). Catalysed by urease subunit alpha: ureC; urease subunit gamma/beta: MMB17_22290.
  Hydroxyatrazine => N-Isopropylammelide. Hydroxyatrazine + H2O <=> N-Isopropylammelide + Ethylamine (R05559, EC 3.5.4.43). Catalysed by hydroxydechloroatrazine ethylaminohydrolase: MMB17_11770.
  Cyanuric acid => 1-Carboxybiuret. Cyanuric acid + H2O <=> 1-Carboxybiuret (R12332, EC 3.5.2.15). Catalysed by cyanuric acid amidohydrolase: MMB17_15610.
  1-Carboxybiuret => Urea-1,3-dicarboxylate. 1-Carboxybiuret + H2O <=> Urea-1,3-dicarboxylate + Ammonia (R12333, EC 3.5.1.131). Catalysed by 1-carboxybiuret hydrolase: MMB17_22975.
  Biuret => Urea-1-carboxylate. Biuret + H2O <=> Urea-1-carboxylate + Ammonia (R05563, EC 3.5.1.84). Catalysed by biuret amidohydrolase: MMB17_11500.
  2-Chloro-4-hydroxy-6-amino-1,3,5-triazine => Ammelide. 2-Chloro-4-hydroxy-6-amino-1,3,5-triazine + H2O <=> Ammelide + Hydrochloric acid (R06966, EC 3.5.4.43). Catalysed by hydroxydechloroatrazine ethylaminohydrolase: MMB17_11770.
  ATP + Guanidine + HCO3- <=> ADP + Orthophosphate + Carboxyguanidine (R13626, EC 6.3.4.26). Catalysed by urea/guanidine carboxylase: uca.
  Carboxyguanidine + H2O <=> Urea-1-carboxylate + Ammonia (R13628, EC 3.5.1.140). Catalysed by carboxyguanidine deiminase: MMB17_17430; carboxyguanidine deiminase: MMB17_17435.
  Triuret + H2O <=> 1-Carboxybiuret + Ammonia (R13636, EC 3.5.2.-). Catalysed by triuret hydrolase: MMB17_22985.

This pathway is Atrazine degradation - Methylobacterium organophilum.
KEGG pathway mog00791
Class: Metabolism > Xenobiotics biodegradation and metabolism
